MapMan bin: Protein biosynthesis > translation initiation > Pre-Initiation Complex (PIC) module > eIF3 mRNA-to-PIC binding complex > component eIF3m
Species: Coffea canephora
Database: MapMan bin assignment (PLAZA 5.0)
Identifier: 17.4.1.3.13
Parent bin: Protein biosynthesis > translation initiation > Pre-Initiation Complex (PIC) module > eIF3 mRNA-to-PIC binding complex

Genes assigned to this bin (2):
- Cc00_g06870
- Cc07_g04370
